Organism: Raoultibacter timonensis CE91-St30, genome GCF_022845715.1 (Actinomycetota); 9 of 18 orthologous groups of one pathway present.

- GpsA, Glycerol-3-phosphate dehydrogenase (COG0240; EC 1.1.1.94): MWL89_RS07545 (WP_102378267.1, 333 aa)
  (1) sn-glycerol 3-phosphate + NAD(+) = dihydroxyacetone phosphate + NADH + H(+). (2) sn-glycerol 3-phosphate + NADP(+) = dihydroxyacetone phosphate + NADPH + H(+)
- DAK1, Dihydroxyacetone kinase (COG2376; EC 2.7.1.29;EC 2.7.1.121): MWL89_RS06310 (WP_244412212.1, 212 aa), MWL89_RS06315 (WP_102378495.1, 332 aa)
  dihydroxyacetone + ATP = dihydroxyacetone phosphate + ADP + H(+); dihydroxyacetone + phosphoenolpyruvate = dihydroxyacetone phosphate + pyruvate
- Dxr, 1-deoxy-D-xylulose 5-phosphate reductoisomerase (COG0743; EC 1.1.1.267): MWL89_RS04245 (WP_244411885.1, 412 aa)
  2-C-methyl-D-erythritol 4-phosphate + NADP(+) = 1-deoxy-D-xylulose 5-phosphate + NADPH + H(+)
- IspA, Geranylgeranyl pyrophosphate synthase (COG0142; EC 2.5.1.10): MWL89_RS04020 (WP_102378895.1, 349 aa)
  isopentenyl diphosphate + (2E)-geranyl diphosphate = (2E,6E)-farnesyl diphosphate + diphosphate
- IspD, 2-C-methyl-D-erythritol 4-phosphate cytidylyltransferase (COG1211; EC 2.7.7.60): MWL89_RS00150 (WP_244387471.1, 243 aa), MWL89_RS04720 (WP_244411952.1, 280 aa)
  2-C-methyl-D-erythritol 4-phosphate + CTP + H(+) = 4-CDP-2-C-methyl-D-erythritol + diphosphate
- IspE, 4-diphosphocytidyl-2-C-methyl-D-erythritol 2-phosphate synthase (COG1947; EC 2.7.1.148): MWL89_RS01505 (WP_244411492.1, 337 aa)
  4-CDP-2-C-methyl-D-erythritol + ATP = 4-CDP-2-C-methyl-D-erythritol 2-phosphate + ADP + H(+)
- IspF, 2-C-methyl-D-erythritol 2,4-cyclodiphosphate synthase (COG0245; EC 4.6.1.12): MWL89_RS04725 (WP_102379587.1, 172 aa)
  4-CDP-2-C-methyl-D-erythritol 2-phosphate = 2-C-methyl-D-erythritol 2,4-cyclic diphosphate + CMP
- IspG, 4-hydroxy-3-methylbut-2-enyl diphosphate synthase IspG/GcpE (COG0821; EC 1.17.7.1;EC 1.17.7.3): MWL89_RS04260 (WP_244411888.1, 367 aa)
  (2E)-4-hydroxy-3-methylbut-2-enyl diphosphate + 2 oxidized [2Fe-2S]-[ferredoxin] + H2O = 2-C-methyl-D-erythritol 2,4-cyclic diphosphate + 2 reduced [2Fe-2S]-[ferredoxin] + H(+); (2E)-4-hydroxy-3-methylbut-2-enyl diphosphate + oxidized [flavodoxin] + H2O + 2 H(+) = 2-C-methyl-D-erythritol 2,4-cyclic diphosphate + reduced [flavodoxin]
- IspH, 4-Hydroxy-3-methylbut-2-enyl diphosphate reductase IspH (COG0761; EC 1.17.7.4): MWL89_RS07525 (WP_244412494.1, 278 aa)
  (1) isopentenyl diphosphate + 2 oxidized [2Fe-2S]-[ferredoxin] + H2O = (2E)-4-hydroxy-3-methylbut-2-enyl diphosphate + 2 reduced [2Fe-2S]-[ferredoxin] + 2 H(+). (2) dimethylallyl diphosphate + 2 oxidized [2Fe-2S]-[ferredoxin] + H2O = (2E)-4-hydroxy-3-methylbut-2-enyl diphosphate + 2 reduced [2Fe-2S]-[ferredoxin] + 2 H(+)
Not found in this genome: GlpA (COG0578), GldA (COG0371), PksG (COG3425), HMG1 (COG1257), ERG12 (COG1577), ERG8 (COG3890), MVD1 (COG3407), Idi (COG1443), LldD (COG1304)

Pathway or system: Isoprenoid biosynthesis.
